Fsd1
Organism: Mus musculus (translated from human by orthology)
Identifier: Q7TPM6
Protein name: Fibronectin type III and SPRY domain-containing protein 1

Regulation collected from pathway and interaction resources:
1. Cdk5 (Cyclin-dependent kinase 5) acts on Fsd1 [HPRD, PhosphoPoint; PMID 12154070]
2. Binding partners, no direction known: Nap1l1 [HPRD, SPIKE; PMID 16169070]; Ppp1r16a [HPRD, SPIKE; PMID 16169070]